CMP-3-deoxy-D-manno-octulosonate biosynthesis in Segatella baroniae F0067

Class: Nucleotide-sugar biosynthesis. Proteins placed by automatic annotation (unreviewed entries).

Sub-pathway: CMP-3-deoxy-D-manno-octulosonate from 3-deoxy-D-manno-octulosonate and CTP
Step 1 of 1: 3-deoxy-manno-octulosonate cytidylyltransferase (EC 2.7.7.38). Genes: kdsB (HMPREF9135_2210, U2QEG7)
  3-deoxy-alpha-D-manno-oct-2-ulosonate + CTP = CMP-3-deoxy-beta-D-manno-octulosonate + diphosphate [RHEA:23448]
